One subsystem of EMBL GEMs Salimicrobium halophilum DSM 4771, a genome-scale metabolic model of Salimicrobium halophilum DSM 4771: 22 reactions and 29 genes.
The model file names no subsystems; reactions are grouped by the subsystem or pathway that their identifiers have in BiGG, VMH, KEGG or MetaCyc, so a group may be only a fragment of its pathway.

1. Alcohol dehydrogenase (ethanol, NADP), EC 1.1.1.1, 1.1.1.184, 1.1.1.2
   Ethanol + NADP+ <=> Acetaldehyde + H+ + NADPH  (cytosol)
   Genes: WP_093194318.1

2. Enolase, EC 4.2.1.11
   D-Glycerate 2-phosphate <=> H2O + Phosphoenolpyruvate  (cytosol)
   Genes: WP_093194238.1

3. Pyruvate kinase, EC 2.7.1.40
   ADP + H+ + Phosphoenolpyruvate => ATP + Pyruvate  (cytosol)
   Genes: WP_093194403.1

4. L-lactate dehydrogenase, EC 1.1.1.27
   L-Lactate + NAD+ <=> H+ + NADH + Pyruvate  (cytosol)
   Genes: WP_093190884.1 or WP_093193959.1

5. Pyruvate dehydrogenase, EC 2.3.1.12
   CoA + NAD+ + Pyruvate => Acetyl-CoA + CO2 + NADH  (cytosol)
   Genes: (WP_093191969.1 and WP_093191971.1 and WP_093191973.1) or (WP_093191969.1 and WP_093191971.1 and WP_093191973.1 and WP_093191975.1)

6. Glycine-cleavage complex, EC 1.8.1.4
   NAD+ + Dihydrolipolprotein => H+ + NADH + Lipoylprotein  (cytosol)
   Genes: WP_093191969.1

7. Phosphoglycerate mutase, EC 5.4.2.12
   D-Glycerate 2-phosphate <=> 3-Phospho-D-glycerate  (cytosol)
   Genes: WP_093192048.1

8. Fructose 6-phosphate aldolase, EC 4.1.2
   D-Fructose 6-phosphate <=> Dihydroxyacetone + Glyceraldehyde 3-phosphate  (cytosol)

9. Fructose-bisphosphate aldolase, EC 4.1.2.13
   D-Fructose 1,6-bisphosphate <=> Dihydroxyacetone phosphate + Glyceraldehyde 3-phosphate  (cytosol)
   Genes: WP_093194152.1 or WP_093194758.1

10. Triose-phosphate isomerase, EC 5.3.1.1
   Dihydroxyacetone phosphate <=> Glyceraldehyde 3-phosphate  (cytosol)
   Genes: WP_093194236.1

11. Glyceraldehyde-3-phosphate dehydrogenase, EC 1.2.1.59
   Glyceraldehyde 3-phosphate + NAD+ + Phosphate <=> 3-Phospho-D-glyceroyl phosphate + H+ + NADH  (cytosol)
   Genes: WP_093194234.1

12. Glyceraldehyde-3-phosphate dehydrogenase (NAD(P)+) (phosphorylating), EC 1.2.1.59
   3-Phospho-D-glyceroyl phosphate + H+ + NADPH => Glyceraldehyde 3-phosphate + NADP+ + Phosphate  (cytosol)
   Genes: WP_093194391.1

13. Fructose-bisphosphatase, EC 3.1.3.11
   D-Fructose 1,6-bisphosphate + H2O => D-Fructose 6-phosphate + Phosphate  (cytosol)
   Genes: WP_093194131.1

14. Phosphofructokinase, EC 2.7.1.11
   ATP + D-Fructose 6-phosphate => ADP + D-Fructose 1,6-bisphosphate + H+  (cytosol)
   Genes: WP_093194404.1

15. Glucose-6-phosphate isomerase, EC 5.3.1.9
   D-Glucose 6-phosphate <=> D-Fructose 6-phosphate  (cytosol)
   Genes: WP_093194319.1

16. Glucose-6-phosphate phosphatase, EC 3.1.3.9
   D-Glucose 6-phosphate + H2O => D-Glucose + Phosphate  (cytosol)
   Genes: WP_093193338.1

17. Hexokinase (D-glucose:ATP), EC 2.7.1.2
   ATP + D-Glucose => ADP + D-Glucose 6-phosphate + H+  (cytosol)
   Genes: WP_093190897.1 or WP_093192772.1 or WP_093193056.1 or WP_093193075.1

18. 1,4-alpha-glucan branching enzyme (glycogen -> bglycogen), EC 2.4.1.18
   Glycogen => Branching glycogen  (cytosol)
   Genes: WP_093194141.1

19. Glycogen debranching enzyme (bglycogen -> glycogen), EC 2.4.1.18
   Branching glycogen => Glycogen  (cytosol)

20. Glycogen phosphorylase
   Glycogen + Phosphate => D-Glucose 1-phosphate  (cytosol)
   Genes: WP_093194141.1 or WP_093194145.1

21. Glucose-1-phosphate adenylyltransferase, EC 2.7.7.27
   ATP + D-Glucose 1-phosphate + H+ => ADPglucose + Diphosphate  (cytosol)
   Genes: WP_093194142.1 or WP_093194143.1

22. Glycogen synthase (ADPGlc), EC 2.4.1.21
   ADPglucose => ADP + Glycogen + H+  (cytosol)
   Genes: WP_093191291.1 or WP_093194144.1

Genes: WP_093194318.1, WP_093194238.1, WP_093194152.1, WP_093194758.1, WP_093194131.1, WP_093193338.1, WP_093194234.1, WP_093194391.1, WP_093191969.1, WP_093194141.1, WP_093194145.1, WP_093191291.1, WP_093194144.1, WP_093194142.1, WP_093194143.1, WP_093190897.1, WP_093192772.1, WP_093193056.1, WP_093193075.1, WP_093190884.1, WP_093193959.1, WP_093191971.1, WP_093191973.1, WP_093191975.1, WP_093194404.1, WP_093194319.1, WP_093192048.1, WP_093194403.1, WP_093194236.1

Subsystem: Glycolysis / Gluconeogenesis